Pathway: Cornified envelope formation - Halichoeres trimaculatus (threespot wrasse)
KEGG pathway htc04382
Organism: Halichoeres trimaculatus (threespot wrasse) (Eukaryotes > Animals > Fishes > other Teleostei)
Derived from the reference map by orthology, which does not show that the pathway is active here.
Only part of this genome's gene assignments is listed here.
Class: Organismal Systems > Development and regeneration

[Genes]
- sptlc3 (141794691): serine palmitoyltransferase [K00654; EC 2.3.1.50]
- sptlc2b (141802092): serine palmitoyltransferase [K00654; EC 2.3.1.50]
- sptlc1 (141805381): serine palmitoyltransferase [K00654; EC 2.3.1.50]
- 141806073: serine palmitoyltransferase [K00654; EC 2.3.1.50]
- ugcg (141805076): (RefSeq) ceramide glucosyltransferase [K00720; EC 2.4.1.80]
- gba1 (141801441): glucosylceramidase [K01201; EC 3.2.1.45]
- furina (141787579): (RefSeq) furin (paired basic amino acid cleaving enzyme) a [K01349; EC 3.4.21.75]
- furinb (141796852): (RefSeq) furin (paired basic amino acid cleaving enzyme) b [K01349; EC 3.4.21.75]
- 141805171: calpain-1 catalytic subunit-like [K01367; EC 3.4.22.52]
- padi2 (141795316): protein-arginine deiminase [K01481; EC 3.5.3.15]
- 141795327: protein-arginine deiminase [K01481; EC 3.5.3.15]
- hal (141796870): histidine ammonia-lyase [K01745; EC 4.3.1.3]
- ppp2r1bb (141797937): serine/threonine-protein phosphatase 2A regulatory subunit A [K03456]
- ppp2r2aa (141790523): serine/threonine-protein phosphatase 2A regulatory subunit B [K04354]
- 141793218: serine/threonine-protein phosphatase 2A regulatory subunit B [K04354]
- ppp2r2ba (141793438): serine/threonine-protein phosphatase 2A regulatory subunit B [K04354]
- 141794932: serine/threonine-protein phosphatase 2A regulatory subunit B [K04354]
- ppp2r2ab (141805544): serine/threonine-protein phosphatase 2A regulatory subunit B [K04354]
- ppp2r2ca (141809115): serine/threonine-protein phosphatase 2A regulatory subunit B [K04354]
- kdsr (141804067): 3-dehydrosphinganine reductase [K04708; EC 1.1.1.102]
- 141789613: transglutaminase 3 [K05620; EC 2.3.2.13]
- 141808782: ATP-binding cassette, subfamily A (ABC1), member 12 [K05646]
- cldn10d (141786056): claudin-10 [K06087]
- cldn26 (141791005): claudin-24 [K06087]
- 141801905: claudin-20-like [K06087]
- 141808537: claudin-14-like [K06087]
- cldnk (141808984): claudin k [K06087]
- 141789692: occludin [K06088]
- oclnb (141790991): occludin [K06088]
- oclna (141805161): occludin [K06088]
- col4a5 (141784242): collagen type IV alpha [K06237]
- col4a6 (141784243): collagen type IV alpha [K06237]
- col4a3 (141797502): collagen type IV alpha [K06237]
- col4a4 (141797503): collagen type IV alpha [K06237]
- 141804301: collagen type IV alpha [K06237]
- 141804696: collagen type IV alpha [K06237]
- col4a2 (141808189): collagen type IV alpha [K06237]
- col4a1 (141808190): collagen type IV alpha [K06237]
- lama3 (141788621): laminin, alpha 3/5 [K06240]
- lama5 (141799296): laminin, alpha 3/5 [K06240]
- 141804502: laminin, alpha 3/5 [K06240]
- lamb3 (141788178): laminin, beta 3 [K06244]
- lamc2 (141803953): laminin, gamma 2 [K06246]
- 141804175: integrin alpha 6 [K06485]
- itga6a (141808161): integrin alpha 6 [K06485]
- itgb4 (141785016): integrin beta 4 [K06525]
- st14a (141798460): suppressor of tumorigenicity protein 14 [K08670; EC 3.4.21.109]
- 141800066: suppressor of tumorigenicity protein 14 [K08670; EC 3.4.21.109]
- st14 (141800443): suppressor of tumorigenicity protein 14 [K08670; EC 3.4.21.109]
- pcsk6 (141787713): (RefSeq) proprotein convertase subtilisin\/kexin type 6 [K08672; EC 3.4.21.-]
- ephx2 (141785848): soluble epoxide hydrolase / lipid-phosphate phosphatase [K08726; EC 3.3.2.10, 3.1.3.76]
- slc27a4 (141805039): solute carrier family 27 (fatty acid transporter), member 1/4 [K08745; EC 6.2.1.-]
- 141807423: solute carrier family 27 (fatty acid transporter), member 1/4 [K08745; EC 6.2.1.-]
- slc27a1a (141810094): solute carrier family 27 (fatty acid transporter), member 1/4 [K08745; EC 6.2.1.-]
- jupa (141784320): junction plakoglobin [K10056]
- 141809540: junction plakoglobin [K10056]
- elovl8b (141788990): elongation of very long chain fatty acids protein 4 [K10249; EC 2.3.1.199]
- elovl4a (141800958): elongation of very long chain fatty acids protein 4 [K10249; EC 2.3.1.199]
- 141802095: elongation of very long chain fatty acids protein 4 [K10249; EC 2.3.1.199]
- elovl8a (141804255): elongation of very long chain fatty acids protein 4 [K10249; EC 2.3.1.199]
- dspa (141804094): desmoplakin [K10381]
- dst (141794722): dystonin [K10382]
- evpla (141800453): envoplakin [K10383]
- evplb (141810075): envoplakin [K10383]
- ppl (141809884): periplakin [K10386]
- 141800569: plectin [K10388]
- pleca (141803492): plectin [K10388]
- ppp2r3a (141806436): serine/threonine-protein phosphatase 2A regulatory subunit B'' [K11583]
- ppp2r3c (141806538): serine/threonine-protein phosphatase 2A regulatory subunit B'' [K11583]
- ppp2r3b (141808412): serine/threonine-protein phosphatase 2A regulatory subunit B'' [K11583]
- ppp2r5d (141795330): serine/threonine-protein phosphatase 2A regulatory subunit B' [K11584]
- ppp2r5a (141801685): serine/threonine-protein phosphatase 2A regulatory subunit B' [K11584]
- ppp2r5cb (141801739): serine/threonine-protein phosphatase 2A regulatory subunit B' [K11584]
- ppp2r5eb (141806369): serine/threonine-protein phosphatase 2A regulatory subunit B' [K11584]
- ppp2r5ca (141807024): serine/threonine-protein phosphatase 2A regulatory subunit B' [K11584]
- ppp2r5b (141811303): serine/threonine-protein phosphatase 2A regulatory subunit B' [K11584]
- pkp2 (141810693): plakophilin 2 [K12642]
- abhd5a (141800811): abhydrolase domain-containing protein 5 [K13699; EC 2.3.1.51]
- abhd5b (141803063): abhydrolase domain-containing protein 5 [K13699; EC 2.3.1.51]
- col7a1 (141789622): collagen type VII alpha [K16628]
- gba2 (141784398): non-lysosomal glucosylceramidase [K17108; EC 3.2.1.45]
- s100a10a (141803015): protein S100-A10 [K17274]
- 141801740: hydroperoxy icosatetraenoate dehydratase/isomerase [K18684; EC 4.2.1.152, 5.4.4.7]
- 141801310: protein S100-A11/13 [K23765]
- s100a11 (141803405): protein S100-A11/13 [K23765]
- 141801161: protein S100-A16 [K23768]
- s100u (141803483): protein S100-A16 [K23768]
- cers3a (141788014): very-long-chain ceramide synthase / ultra-long-chain ceramide synthase [K24622; EC 2.3.1.297, 2.3.1.298]
- cers3b (141796656): very-long-chain ceramide synthase / ultra-long-chain ceramide synthase [K24622; EC 2.3.1.297, 2.3.1.298]
- kaznb (141794723): kazrin [K28344]
- kazna (141799677): kazrin [K28344]
- 141788166: plakophilin 3 [K28841]
- pkp3a (141796982): plakophilin 3 [K28841]
